Protein homeostasis > ubiquitin-proteasome system
Medicago truncatula, MapMan bin assignment (PLAZA 5.0)

Identifier: 19.2
Parent bin: Protein homeostasis
Child terms with annotated genes: Protein homeostasis > ubiquitin-proteasome system > N-degron pathways (36); Protein homeostasis > ubiquitin-proteasome system > ubiquitin-fold protein conjugation (777); Protein homeostasis > ubiquitin-proteasome system > ubiquitin-fold protein deconjugation (68); Protein homeostasis > ubiquitin-proteasome system > membrane-associated protein degradation (47); Protein homeostasis > ubiquitin-proteasome system > 26S proteasome (56)

Protein homeostasis > ubiquitin-proteasome system > N-degron pathways (36):
- Medtr1g069345
- Medtr1g072140
- Medtr3g449990
- Medtr2g060820
- Medtr5g064550
- Medtr8g028920
- Medtr2g081180
- Medtr4g022320
- Medtr8g067470
- Medtr6g011530
- Medtr4g020460
- Medtr2g012810
- Medtr7g009710
- Medtr7g086380
- Medtr5g096860
- Medtr4g121960
- Medtr4g106690
- Medtr5g090420
- Medtr2g055320
- Medtr1g116055
- Medtr8g023380
- Medtr3g070310
- Medtr4g080083
- Medtr7g058430
- Medtr7g058450
- Medtr4g080065
- Medtr2g016230
- Medtr6g027730
- Medtr2g010210
- Medtr4g085550
- Medtr4g032800
- Medtr2g084225
- Medtr8g098595
- Medtr7g034355
- Medtr2g058330
- Medtr7g061540

Protein homeostasis > ubiquitin-proteasome system > ubiquitin-fold protein conjugation (777):
Medtr1g017770 Medtr6g082620 Medtr1g021835 Medtr3g074900 Medtr7g104170 Medtr2g100825 Medtr1g018790 Medtr1g054725 Medtr4g118380 Medtr7g060940 Medtr1g029850 Medtr6g055030 Medtr4g030070 Medtr7g078150 Medtr6g039460 Medtr4g060510 Medtr4g032500 Medtr8g085320 Medtr8g027980 Medtr7g108340 Medtr7g112570 Medtr1g105450 Medtr4g094872 Medtr3g030350 Medtr4g075010
Medtr1g112930 Medtr4g061340 Medtr7g053260 Medtr8g433040 Medtr1g066400 Medtr5g016890 Medtr7g012560 Medtr8g073120 Medtr6g014720 Medtr3g100690 Medtr5g016060 Medtr3g068005 Medtr3g099090 Medtr4g023150 Medtr7g108855 Medtr7g082950 Medtr0128s0010 Medtr4g105610 Medtr2g090950 Medtr1g070515 Medtr7g093600 Medtr1g054260 Medtr2g055970 Medtr7g089730 Medtr8g028220
Medtr1g054335 Medtr0049s0110 Medtr2g028830 Medtr1g068835 Medtr7g096690 Medtr4g091100 Medtr3g007330 Medtr2g028130 Medtr3g078340 Medtr7g116360 Medtr1g056840 Medtr4g131910 Medtr7g039660 Medtr4g130620 Medtr3g462560 Medtr4g033495 Medtr4g032400 Medtr7g056820 Medtr5g076990 Medtr3g110048 Medtr1g076400 Medtr7g116220 Medtr2g028140 Medtr8g089730 Medtr7g117890
Medtr2g046900 Medtr8g028920 Medtr2g022210 Medtr3g086130 Medtr3g007430 Medtr1g106430 Medtr1g021895 Medtr3g098780 Medtr1g089920 Medtr3g053540 Medtr5g070130 Medtr7g094310 Medtr4g006270 Medtr2g033410 Medtr1g055055 Medtr7g089720 Medtr3g116000 Medtr2g437390 Medtr5g089110 Medtr2g038430 Medtr3g096520 Medtr1g100797 Medtr3g065380 Medtr5g026720 Medtr3g030310
Medtr4g063070 Medtr3g014570 Medtr7g033100 Medtr1g054210 Medtr5g064990 Medtr8g071040 Medtr2g098580 Medtr6g053260 Medtr3g103020 Medtr1g021150 Medtr8g099460 Medtr3g081490 Medtr5g041310 Medtr8g101580 Medtr8g075190 Medtr4g129420 Medtr4g116330 Medtr6g004660 Medtr8g018230 Medtr3g078450 Medtr3g011100 Medtr5g022710 Medtr2g093200 Medtr4g094468 Medtr4g029330
Medtr2g085210 Medtr2g104600 Medtr4g119413 Medtr2g090325 Medtr3g024110 Medtr3g115670 Medtr6g011700 Medtr3g463280 Medtr4g094705 Medtr8g089380 Medtr1g068830 Medtr1g112570 Medtr3g107995 Medtr2g061230 Medtr4g085720 Medtr2g078440 Medtr3g086770 Medtr5g010720 Medtr7g013160 Medtr3g088660 Medtr1g089910 Medtr4g023380 Medtr8g028190 Medtr0760s0010 Medtr8g012090
Medtr5g022090 Medtr4g093850 Medtr2g021155 Medtr2g031680 Medtr8g030670 Medtr7g089670 Medtr4g032420 Medtr1g058100 Medtr3g010920 Medtr1g070140 Medtr7g088500 Medtr8g073550 Medtr3g099240 Medtr3g464780 Medtr1g090480 Medtr4g098560 Medtr1g072650 Medtr2g076240 Medtr4g108830 Medtr8g092985 Medtr2g090330 Medtr8g066740 Medtr3g436150 Medtr8g056030 Medtr5g062990
Medtr4g104140 Medtr4g063810 Medtr1g056710 Medtr2g063907 Medtr2g021252 Medtr2g044440 Medtr5g034790 Medtr4g068130 Medtr7g027300 Medtr4g117850 Medtr3g007270 Medtr7g094150 Medtr3g030240 Medtr6g007680 Medtr6g048140 Medtr5g016630 Medtr3g095560 Medtr1g029500 Medtr8g092970 Medtr4g121960 Medtr7g116200 Medtr7g116600 Medtr6g021730 Medtr2g087350 Medtr2g044570
Medtr5g009920 Medtr8g007205 Medtr5g097670 Medtr7g089700 Medtr5g015680 Medtr4g065670 Medtr2g078640 Medtr1g099490 Medtr6g092020 Medtr2g018980 Medtr3g078160 Medtr1g089900 Medtr3g006670 Medtr5g024730 Medtr6g079660 Medtr4g117250 Medtr8g007195 Medtr2g078850 Medtr2g044260 Medtr4g131690 Medtr2g064415 Medtr7g017400 Medtr8g092840 Medtr2g047832 Medtr5g096950
Medtr3g017610 Medtr7g116940 Medtr7g066030 Medtr7g062100 Medtr3g009250 Medtr3g010970 Medtr4g073370 Medtr0777s0010 Medtr8g022900 Medtr8g020850 Medtr4g102870 Medtr3g058480 Medtr2g078870 Medtr2g013550 Medtr4g080920 Medtr4g023080 Medtr3g085610 Medtr4g015600 Medtr1g068905 Medtr8g056060 Medtr4g021785 Medtr8g063660 Medtr2g028160 Medtr4g094365 Medtr4g117720
Medtr1g037750 Medtr4g114970 Medtr5g018900 Medtr4g117770 Medtr0267s0050 Medtr6g007737 Medtr1g043410 Medtr2g020520 Medtr3g060950 Medtr7g086500 Medtr6g013270 Medtr0667s0010 Medtr1g050542 Medtr4g088495 Medtr5g007610 Medtr8g093010 Medtr7g063200 Medtr5g076660 Medtr5g085010 Medtr4g109280 Medtr2g078900 Medtr8g027985 Medtr7g027017 Medtr3g011060 Medtr7g103210
Medtr4g117810 Medtr1g476030 Medtr8g037150 Medtr5g061310 Medtr5g057040 Medtr4g056590 Medtr5g085250 Medtr2g425980 Medtr8g079910 Medtr1g115160 Medtr1g105465 Medtr8g468530 Medtr3g107340 Medtr4g029440 Medtr3g036290 Medtr2g069350 Medtr4g107090 Medtr5g092750 Medtr5g043680 Medtr8g447390 Medtr5g085030 Medtr3g088100 Medtr2g024100 Medtr3g099777 Medtr1g054575
Medtr3g023940 Medtr7g061010 Medtr1g105460 Medtr0020s0130 Medtr3g030320 Medtr2g028870 Medtr6g065980 Medtr7g094350 Medtr8g085690 Medtr2g018010 Medtr1g040995 Medtr8g096380 Medtr7g071200 Medtr2g025810 Medtr1g114240 Medtr8g032380 Medtr7g077810 Medtr3g010590 Medtr4g485520 Medtr4g023440 Medtr6g011770 Medtr1g066430 Medtr4g088875 Medtr2g013080 Medtr5g064980
Medtr1g099870 Medtr1g055135 Medtr7g076010 Medtr0267s0070 Medtr2g044250 Medtr1g046640 Medtr6g048120 Medtr3g053520 Medtr7g079280 Medtr4g017860 Medtr4g032520 Medtr3g006530 Medtr4g055060 Medtr5g092790 Medtr3g083480 Medtr5g057095 Medtr5g025560 Medtr7g081170 Medtr2g019080 Medtr1g064680 Medtr5g009530 Medtr4g064570 Medtr7g094410 Medtr7g021400 Medtr1g056870
Medtr5g067400 Medtr3g062450 Medtr2g011800 Medtr2g094130 Medtr5g082940 Medtr7g087590 Medtr2g096760 Medtr7g104490 Medtr3g462530 Medtr4g063800 Medtr2g020870 Medtr1g492830 Medtr5g066250 Medtr2g046860 Medtr1g054465 Medtr2g078010 Medtr7g113800 Medtr1g056910 Medtr5g080350 Medtr7g079290 Medtr8g023380 Medtr4g033460 Medtr2g047878 Medtr1g064710 Medtr3g108808
Medtr7g088560 Medtr5g076520 Medtr4g009980 Medtr1g083390 Medtr0044s0300 Medtr7g104785 Medtr8g092990 Medtr5g057790 Medtr4g133120 Medtr5g057020 Medtr1g112590 Medtr6g053240 Medtr3g086700 Medtr8g089670 Medtr3g462570 Medtr1g070425 Medtr5g092700 Medtr1g100763 Medtr4g106690 Medtr4g119422 Medtr3g023930 Medtr7g061200 Medtr7g012790 Medtr4g094932 Medtr7g094120
Medtr7g046250 Medtr8g056090 Medtr5g020570 Medtr3g072160 Medtr8g078410 Medtr5g076720 Medtr8g011720 Medtr1g046650 Medtr2g044290 Medtr4g023200 Medtr7g057330 Medtr8g085340 Medtr2g097620 Medtr0007s0030 Medtr1g114700 Medtr4g021880 Medtr5g019300 Medtr3g086520 Medtr7g117540 Medtr5g061290 Medtr5g029700 Medtr2g024110 Medtr5g096790 Medtr3g007300 Medtr5g010100
Medtr4g131980 Medtr2g031720 Medtr7g035295 Medtr8g038370 Medtr3g065410 Medtr4g059540 Medtr1g032440 Medtr7g106340 Medtr4g121580 Medtr7g104790 Medtr4g129470 Medtr1g071010 Medtr2g021150 Medtr4g019560 Medtr8g028250 Medtr4g032460 Medtr1g089960 Medtr4g094748 Medtr3g088560 Medtr4g088485 Medtr7g100950 Medtr5g078410 Medtr5g059210 Medtr3g111110 Medtr4g028960
Medtr3g010520 Medtr4g032540 Medtr7g089560 Medtr2g065720 Medtr4g106680 Medtr3g010620 Medtr7g067680 Medtr2g090295 Medtr4g023070 Medtr3g075530 Medtr2g100830 Medtr8g447220 Medtr3g083640 Medtr3g436860 Medtr6g071340 Medtr3g011650 Medtr4g032450 Medtr5g057643 Medtr2g033040 Medtr1g066940 Medtr4g088870 Medtr8g106240 Medtr7g094290 Medtr7g101150 Medtr3g078470
Medtr6g087150 Medtr8g468480 Medtr3g061700 Medtr1g042510 Medtr4g122850 Medtr5g026730 Medtr8g467220 Medtr3g065080 Medtr4g085630 Medtr3g069410 Medtr8g013010 Medtr8g028815 Medtr2g029990 Medtr6g039470 Medtr3g034130 Medtr3g061090 Medtr4g073240 Medtr8g023400 Medtr4g023090 Medtr3g019360 Medtr1g109370 Medtr7g021380 Medtr7g066850 Medtr5g046260 Medtr3g006570
Medtr3g088895 Medtr8g036640 Medtr5g046290 Medtr3g099650 Medtr1030s0010 Medtr8g465910 Medtr5g082340 Medtr2g436100 Medtr6g013820 Medtr8g092930 Medtr7g089640 Medtr1g089740 Medtr1g057890 Medtr3g463720 Medtr8g096740 Medtr7g006370 Medtr7g074170 Medtr4g094708 Medtr3g034180 Medtr1g114620 Medtr3g013740 Medtr1g106020 Medtr3g013770 Medtr4g114950 Medtr3g058470
Medtr2g066010 Medtr3g462500 Medtr8g007220 Medtr1g019200 Medtr4g083540 Medtr5g041330 Medtr1g087150 Medtr1g097560 Medtr3g091620 Medtr8g027520 Medtr2g019260 Medtr7g039690 Medtr7g108180 Medtr7g055987 Medtr4g095430 Medtr6g008950 Medtr5g072480 Medtr7g007300 Medtr5g011200 Medtr3g462430 Medtr2g088570 Medtr4g091580 Medtr2g007220 Medtr2g025790 Medtr4g013255
Medtr4g033455 Medtr7g075700 Medtr3g014030 Medtr1g097490 Medtr7g093390 Medtr5g021260 Medtr8g010470 Medtr1g079450 Medtr4g023190 Medtr4g117750 Medtr4g108080 Medtr1g108490 Medtr3g096250 Medtr3g009260 Medtr1g094215 Medtr8g092960 Medtr7g081160 Medtr2g045230 Medtr8g105010 Medtr4g032510 Medtr5g081160 Medtr3g075270 Medtr3g463310 Medtr1g090450 Medtr1g056880
Medtr2g090905 Medtr1g051105 Medtr4g063815 Medtr7g075740 Medtr4g120270 Medtr5g096410 Medtr1g040925 Medtr1g041420 Medtr3g053640 Medtr5g075580 Medtr2g009340 Medtr3g081030 Medtr4g088950 Medtr1g011380 Medtr6g013720 Medtr2g025950 Medtr4g063830 Medtr4g070550 Medtr7g098900 Medtr2g093730 Medtr1g089940 Medtr8g032860 Medtr2g063877 Medtr1g088885 Medtr5g034440
Medtr3g030250 Medtr4g459440 Medtr8g027140 Medtr3g017590 Medtr4g134620 Medtr7g117415 Medtr2g028110 Medtr5g015210 Medtr2g096350 Medtr7g056503 Medtr4g032470 Medtr1g008120 Medtr5g022920 Medtr5g069760 Medtr2g009310 Medtr7g059405 Medtr5g057710 Medtr3g006500 Medtr8g062660 Medtr5g040650 Medtr1g115185 Medtr3g007360 Medtr5g008710 Medtr4g053260 Medtr5g015790
Medtr5g087500 Medtr2g063857 Medtr5g069930 Medtr4g078525 Medtr1g097330 Medtr2g070630 Medtr1g074190 Medtr8g077205 Medtr7g010610 Medtr3g086730 Medtr2g025830 Medtr1g114320 Medtr4g081010 Medtr4g109270 Medtr2g038420 Medtr7g036780 Medtr8g037355 Medtr8g096390 Medtr1g056350 Medtr5g048050 Medtr1g060040 Medtr3g088580 Medtr2g046920 Medtr7g088570 Medtr6g013530
Medtr7g094320 Medtr8g009190 Medtr5g098180 Medtr4g046877 Medtr3g091510 Medtr8g066780 Medtr3g083010 Medtr5g019480 Medtr5g077510 Medtr0128s0020 Medtr3g014540 Medtr5g039880 Medtr6g053620 Medtr3g094000 Medtr8g098595 Medtr8g479250 Medtr7g108290 Medtr2g046830 Medtr7g094390 Medtr5g039770 Medtr2g426060 Medtr8g467140 Medtr8g092870 Medtr1g022350 Medtr4g007980
Medtr5g022730 Medtr8g032690 Medtr8g105330 Medtr2g426020 Medtr5g088720 Medtr3g010430 Medtr5g064480 Medtr1g054280 Medtr4g074190 Medtr4g093830 Medtr0128s0070 Medtr8g076490 Medtr1g094210 Medtr2g048580 Medtr5g064890 Medtr5g078680 Medtr3g058440 Medtr8g089880 Medtr3g030330 Medtr3g100400 Medtr2g096690 Medtr1g047490 Medtr6g092100 Medtr3g024150 Medtr3g462590
Medtr3g007410 Medtr8g010480 Medtr8g081020 Medtr4g127240 Medtr2g078450 Medtr1g068860 Medtr4g066650 Medtr8g098770 Medtr4g117780 Medtr7g094170 Medtr3g086680 Medtr3g466220 Medtr4g068940 Medtr4g051515 Medtr8g030940 Medtr3g095730 Medtr5g030010 Medtr1g069845 Medtr1g009680 Medtr4g080797 Medtr1g113000 Medtr1g082550 Medtr2g055790 Medtr4g075030 Medtr7g097020
Medtr2g066150 Medtr7g068290 Medtr1g100737 Medtr4g107780 Medtr5g076540 Medtr5g066710 Medtr7g094280 Medtr2g044240 Medtr7g076250 Medtr4g062090 Medtr3g036335 Medtr1g114010 Medtr3g084140 Medtr5g046300 Medtr7g116180 Medtr8g071815 Medtr8g028465 Medtr8g074900 Medtr3g010870 Medtr6g007135 Medtr4g021390 Medtr1g035720 Medtr4g107010 Medtr8g010490 Medtr3g009310
Medtr8g080280 Medtr3g110190 Medtr6g008170 Medtr6g061930 Medtr4g107820 Medtr7g094490 Medtr7g109460 Medtr4g063490 Medtr1g066390 Medtr5g022420 Medtr4g022330 Medtr4g023120 Medtr2g021190 Medtr2g044420 Medtr3g034160 Medtr7g024290 Medtr5g096700 Medtr7g094360 Medtr2g076290 Medtr8g007185 Medtr3g007760 Medtr1g014070 Medtr7g112740 Medtr4g048220 Medtr1g059840
Medtr2g063843 Medtr7g066000

Protein homeostasis > ubiquitin-proteasome system > ubiquitin-fold protein deconjugation (68):
- Medtr0153s0020
- Medtr0153s0030
- Medtr0153s0060
- Medtr0173s0030
- Medtr1g010040
- Medtr1g014260
- Medtr1g014680
- Medtr1g041240
- Medtr1g052380
- Medtr1g052405
- Medtr1g063900
- Medtr1g077980
- Medtr1g078300
- Medtr1g094650
- Medtr1g492730
- Medtr2g007840
- Medtr2g007855
- Medtr2g009580
- Medtr2g011420
- Medtr2g060050
- Medtr2g070390
- Medtr2g071620
- Medtr2g086780
- Medtr2g087710
- Medtr2g436660
- Medtr3g009270
- Medtr3g026360
- Medtr3g075090
- Medtr3g075250
- Medtr3g079840
- Medtr3g081150
- Medtr3g083600
- Medtr3g085620
- Medtr3g087140
- Medtr3g100390
- Medtr3g108660
- Medtr3g108790
- Medtr3g437080
- Medtr4g014750
- Medtr4g050580
- Medtr4g061080
- Medtr4g094860
- Medtr4g100360
- Medtr4g104580
- Medtr4g115880
- Medtr4g119970
- Medtr4g130940
- Medtr5g032380
- Medtr5g066000
- Medtr5g066230
- Medtr5g066240
- Medtr5g086700
- Medtr5g092720
- Medtr6g023350
- Medtr6g025300
- Medtr6g033065
- Medtr7g058510
- Medtr7g076160
- Medtr7g081735
- Medtr7g087530
- Medtr7g088760
- Medtr7g106570
- Medtr7g108240
- Medtr8g015660
- Medtr8g064470
- Medtr8g090190
- Medtr8g092350
- Medtr8g432630

Protein homeostasis > ubiquitin-proteasome system > membrane-associated protein degradation (47):
Medtr8g107400 Medtr1g111090 Medtr2g024420 Medtr8g073920 Medtr2g022890 Medtr7g407040 Medtr6g013690 Medtr1g089910 Medtr2g095210 Medtr2g011420 Medtr1g089940 Medtr3g408340 Medtr8g102300 Medtr3g023900 Medtr2g007010 Medtr2g037940 Medtr8g105250 Medtr1g070230 Medtr4g064300 Medtr3g023890 Medtr6g023080 Medtr5g085870 Medtr2g450740 Medtr6g022770 Medtr2g096690
Medtr4g063490 Medtr5g023830 Medtr4g103350 Medtr4g069090 Medtr7g114940 Medtr7g088980 Medtr2g095320 Medtr4g077800 Medtr7g101870 Medtr0531s0010 Medtr4g064330 Medtr5g007710 Medtr7g107480 Medtr2g105410 Medtr7g088850 Medtr4g064260 Medtr1g089900 Medtr1g077740 Medtr4g100740 Medtr1g063380 Medtr7g094290 Medtr2g087590

Protein homeostasis > ubiquitin-proteasome system > 26S proteasome (56):
Medtr0167s0060, Medtr1g009010, Medtr1g016750, Medtr1g019930, Medtr1g022410, Medtr1g026030, Medtr1g069105, Medtr1g083330, Medtr1g095660, Medtr1g112250, Medtr2g016050, Medtr2g017680, Medtr2g060830, Medtr2g067250, Medtr2g098010, Medtr3g062510, Medtr3g070180, Medtr3g089040, Medtr3g109210, Medtr3g109300, Medtr3g112260, Medtr3g114480, Medtr3g117230, Medtr4g012740, Medtr4g033235,
Medtr4g057090, Medtr4g060540, Medtr4g078780, Medtr4g087680, Medtr4g094270, Medtr4g104080, Medtr5g006840, Medtr5g012470, Medtr5g016590, Medtr5g022440, Medtr5g027960, Medtr5g079740, Medtr5g081980, Medtr6g024135, Medtr6g084450, Medtr7g032930, Medtr7g037830, Medtr7g065120, Medtr7g070070, Medtr7g088490, Medtr7g099640, Medtr8g023550, Medtr8g046560, Medtr8g075320, Medtr8g075390,
Medtr8g092390, Medtr8g092450, Medtr8g101230, Medtr8g106120, Medtr8g464460, Medtr8g464820
